Glycerophospholipid metabolism in Aurantiacibacter spongiae

Class: Membrane lipid metabolism. Proteins placed by automatic annotation (unreviewed entries).

Member: glycerol-3-phosphate dehydrogenase [NAD(P)(+)] (EC 1.1.1.94); glycerol-3-phosphate dehydrogenase (NAD(+)) (EC 1.1.1.8). Genes: gpsA (EG799_12175, A0A3N5DN04)
  sn-glycerol 3-phosphate + NAD(+) = dihydroxyacetone phosphate + NADH + H(+) [RHEA:11092]
  sn-glycerol 3-phosphate + NADP(+) = dihydroxyacetone phosphate + NADPH + H(+) [RHEA:11096]
